Fatty acid biosynthesis in Caballeronia arationis

Class: Lipid metabolism. Proteins placed by automatic annotation (unreviewed entries).

Member: enoyl-[acyl-carrier-protein] reductase (NADH) (EC 1.3.1.9). Genes: SAMN05446927_1251 (A0A7Z7I2R1), SAMN05446927_5249 (A0A7Z7I9S4), SAMN05446927_6679 (A0A7Z7ICF9)
  a 2,3-saturated acyl-[ACP] + NAD(+) = a (2E)-enoyl-[ACP] + NADH + H(+) [RHEA:10240]
Member: beta-ketoacyl-[acyl-carrier-protein] synthase III (EC 2.3.1.180). Genes: fabH (SAMN05446927_4322, A0A7Z7I963)
  malonyl-[ACP] + acetyl-CoA + H(+) = 3-oxobutanoyl-[ACP] + CO2 + CoA [RHEA:12080]
Member: 3-oxoacyl-[acyl-carrier-protein] reductase (EC 1.1.1.100). Genes: SAMN05446927_4324 (A0A7Z7I855)
  a (3R)-hydroxyacyl-[ACP] + NADP(+) = a 3-oxoacyl-[ACP] + NADPH + H(+) [RHEA:17397]
Member: beta-ketoacyl-[acyl-carrier-protein] synthase I (EC 2.3.1.41); beta-ketoacyl-[acyl-carrier-protein] synthase II (EC 2.3.1.179). Genes: SAMN05446927_4326 (A0A7Z7N3S5)
  a fatty acyl-[ACP] + malonyl-[ACP] + H(+) = a 3-oxoacyl-[ACP] + holo-[ACP] + CO2 [RHEA:22836]
  (9Z)-hexadecenoyl-[ACP] + malonyl-[ACP] + H(+) = 3-oxo-(11Z)-octadecenoyl-[ACP] + holo-[ACP] + CO2 [RHEA:55040]
Other members. Genes: SAMN05446927_3709 (A0A7Z7I7P4), acpP (SAMN05446927_4325, A0A7Z7N3K2)
